Organism: Marchantia polymorpha
Source: MapMan bin assignment (MapMan store resource 538)

Cuticular lipid formation (8):
mapoly0019s0170, mapoly0019s0173, mapoly0153s0010, mapoly0023s0163, mapoly0039s0086, mapoly0001s0421, mapoly0153s0009, mapoly0013s0176

Alkyl-hydrocinnamate biosynthesis (1):
mapoly0157s0023

Export (1):
mapoly0109s0011

Polyester biosynthesis (4):
mapoly0012s0165, mapoly0045s0094, mapoly0062s0104, mapoly0108s0018

MapMan bin: Cell wall organisation > cutin and suberin
Identifier: 21.9
Parent bin: Cell wall organisation
Child terms with annotated genes: Cell wall organisation > cutin and suberin > cuticular lipid formation (8); Cell wall organisation > cutin and suberin > alkyl-hydrocinnamate biosynthesis (1); Cell wall organisation > cutin and suberin > export (1); Cell wall organisation > cutin and suberin > cutin polyester biosynthesis (4)
